EMBL GEMs Siansivirga zeaxanthinifaciens CC SAMT 1: Fatty acid synthesis
Organism: Siansivirga zeaxanthinifaciens CC SAMT 1
3 reactions and 2 genes.
The model file names no subsystems; reactions are grouped by the subsystem or pathway that their identifiers have in BiGG, VMH, KEGG or MetaCyc, so a group may be only a fragment of its pathway.

1. B-ketoacyl synthetase (octadecanoate) (KAS13), EC 2.3.1.41
   Acetyl-CoA + 23 H+ + 8 Malonyl-CoA + 16 NADPH → 8 CO2 + 9 CoA + 7 H2O + 16 NADP+ + Octadecanoate (n-C18:0)  (cytosol)
   Genes: WP_044637176.1 and WP_044637747.1

2. B-ketoacyl synthetase (n-C18:1) (KAS17)
   Acetyl-CoA + 22 H+ + 8 Malonyl-CoA + 15 NADPH → 8 CO2 + 9 CoA + 7 H2O + 15 NADP+ + Octadecenoate (n-C18:1)  (cytosol)
   Genes: WP_044637176.1 and WP_044637747.1

3. B-ketoacyl synthetase (n-C16:1) (KAS7)
   Acetyl-CoA + 19 H+ + 7 Malonyl-CoA + 13 NADPH → 7 CO2 + 8 CoA + 6 H2O + Hexadecenoate (n-C16:1) + 13 NADP+  (cytosol)
   Genes: WP_044637176.1 and WP_044637747.1